A KEGG organism pathway
Organism: Tsukamurella paurometabola (Prokaryotes > Bacteria > Actinomycetota > Tsukamurella)
Projected from a reference pathway through KEGG orthologs, so not all of it need apply to this organism.

Reaction sequence 1 (genes listed for only part of it):
1) Palmitoyl-CoA => trans-Hexadec-2-enoyl-CoA. Palmitoyl-CoA + FAD <=> trans-Hexadec-2-enoyl-CoA + FADH2 (R01279, EC 1.3.3.6, 1.3.8.7, 1.3.8.8). Catalysed by acyl-CoA oxidase: Tpau_0678; acyl-CoA dehydrogenase: Tpau_1860, Tpau_2682, Tpau_2827, Tpau_3029, Tpau_4117; long-chain-acyl-CoA dehydrogenase: Tpau_1850, Tpau_2533.
2) trans-Hexadec-2-enoyl-CoA <=> (S)-3-Hydroxyhexadecanoyl-CoA. (S)-3-Hydroxyhexadecanoyl-CoA <=> trans-Hexadec-2-enoyl-CoA + H2O (R04738, EC 4.2.1.17). Catalysed by enoyl-CoA hydratase: Tpau_2936; 3-hydroxyacyl-CoA dehydrogenase / enoyl-CoA hydratase / 3-hydroxybutyryl-CoA epimerase: Tpau_0342, Tpau_4183.
3) (S)-3-Hydroxyhexadecanoyl-CoA <=> 3-Oxopalmitoyl-CoA. (S)-3-Hydroxyhexadecanoyl-CoA + NAD+ <=> 3-Oxopalmitoyl-CoA + NADH + H+ (R04737, EC 1.1.1.35). Catalysed by 3-hydroxyacyl-CoA dehydrogenase / enoyl-CoA hydratase / 3-hydroxybutyryl-CoA epimerase: Tpau_0342, Tpau_4183.
4) 3-Oxopalmitoyl-CoA <=> Tetradecanoyl-CoA + Acetyl-CoA. Tetradecanoyl-CoA + Acetyl-CoA <=> CoA + 3-Oxopalmitoyl-CoA (R03991, EC 2.3.1.16). Catalysed by acetyl-CoA acyltransferase: Tpau_0775, Tpau_3822, Tpau_3832.
5) Tetradecanoyl-CoA => trans-Tetradec-2-enoyl-CoA. Tetradecanoyl-CoA + FAD <=> trans-Tetradec-2-enoyl-CoA + FADH2 (R03990, EC 1.3.3.6, 1.3.8.7, 1.3.8.8). Catalysed by acyl-CoA oxidase: Tpau_0678; acyl-CoA dehydrogenase: Tpau_1860, Tpau_2682, Tpau_2827, Tpau_3029, Tpau_4117; long-chain-acyl-CoA dehydrogenase: Tpau_1850, Tpau_2533.
6) trans-Tetradec-2-enoyl-CoA <=> (S)-3-Hydroxytetradecanoyl-CoA. (S)-3-Hydroxytetradecanoyl-CoA <=> trans-Tetradec-2-enoyl-CoA + H2O (R04740, EC 4.2.1.17). Catalysed by enoyl-CoA hydratase: Tpau_2936; 3-hydroxyacyl-CoA dehydrogenase / enoyl-CoA hydratase / 3-hydroxybutyryl-CoA epimerase: Tpau_0342, Tpau_4183.
7) (S)-3-Hydroxytetradecanoyl-CoA <=> 3-Oxotetradecanoyl-CoA. (S)-3-Hydroxytetradecanoyl-CoA + NAD+ <=> 3-Oxotetradecanoyl-CoA + NADH (R04739, EC 1.1.1.35). Catalysed by 3-hydroxyacyl-CoA dehydrogenase / enoyl-CoA hydratase / 3-hydroxybutyryl-CoA epimerase: Tpau_0342, Tpau_4183.
8) 3-Oxotetradecanoyl-CoA <=> Lauroyl-CoA + Acetyl-CoA. Lauroyl-CoA + Acetyl-CoA <=> CoA + 3-Oxotetradecanoyl-CoA (R03858, EC 2.3.1.16). Catalysed by acetyl-CoA acyltransferase: Tpau_0775, Tpau_3822, Tpau_3832.
9) Lauroyl-CoA => 2-trans-Dodecenoyl-CoA. Lauroyl-CoA + FAD <=> 2-trans-Dodecenoyl-CoA + FADH2 (R03857, EC 1.3.3.6, 1.3.8.7, 1.3.8.8). Catalysed by acyl-CoA oxidase: Tpau_0678; acyl-CoA dehydrogenase: Tpau_1860, Tpau_2682, Tpau_2827, Tpau_3029, Tpau_4117; long-chain-acyl-CoA dehydrogenase: Tpau_1850, Tpau_2533.
10) 2-trans-Dodecenoyl-CoA <=> (S)-3-Hydroxydodecanoyl-CoA. (S)-3-Hydroxydodecanoyl-CoA <=> 2-trans-Dodecenoyl-CoA + H2O (R04170, EC 4.2.1.17). Catalysed by enoyl-CoA hydratase: Tpau_2936; 3-hydroxyacyl-CoA dehydrogenase / enoyl-CoA hydratase / 3-hydroxybutyryl-CoA epimerase: Tpau_0342, Tpau_4183.
11) (S)-3-Hydroxydodecanoyl-CoA <=> 3-Oxododecanoyl-CoA. (S)-3-Hydroxydodecanoyl-CoA + NAD+ <=> 3-Oxododecanoyl-CoA + NADH + H+ (R04741, EC 1.1.1.35). Catalysed by 3-hydroxyacyl-CoA dehydrogenase / enoyl-CoA hydratase / 3-hydroxybutyryl-CoA epimerase: Tpau_0342, Tpau_4183.
12) 3-Oxododecanoyl-CoA <=> Decanoyl-CoA + Acetyl-CoA. Decanoyl-CoA + Acetyl-CoA <=> CoA + 3-Oxododecanoyl-CoA (R04742, EC 2.3.1.16). Catalysed by acetyl-CoA acyltransferase: Tpau_0775, Tpau_3822, Tpau_3832.
13) Decanoyl-CoA => trans-Dec-2-enoyl-CoA. Decanoyl-CoA + FAD <=> trans-Dec-2-enoyl-CoA + FADH2 (R04754, EC 1.3.3.6, 1.3.8.7, 1.3.8.8). Catalysed by acyl-CoA oxidase: Tpau_0678; acyl-CoA dehydrogenase: Tpau_1860, Tpau_2682, Tpau_2827, Tpau_3029, Tpau_4117; long-chain-acyl-CoA dehydrogenase: Tpau_1850, Tpau_2533.
14) trans-Dec-2-enoyl-CoA <=> (S)-Hydroxydecanoyl-CoA. (S)-Hydroxydecanoyl-CoA <=> trans-Dec-2-enoyl-CoA + H2O (R04744, EC 4.2.1.17). Catalysed by enoyl-CoA hydratase: Tpau_2936; 3-hydroxyacyl-CoA dehydrogenase / enoyl-CoA hydratase / 3-hydroxybutyryl-CoA epimerase: Tpau_0342, Tpau_4183.
15) (S)-Hydroxydecanoyl-CoA <=> 3-Oxodecanoyl-CoA. Reaction R04743. No gene is listed for this step.
16) 3-Oxodecanoyl-CoA <=> Octanoyl-CoA + Acetyl-CoA. Octanoyl-CoA + Acetyl-CoA <=> CoA + 3-Oxodecanoyl-CoA (R03778, EC 2.3.1.16). Catalysed by acetyl-CoA acyltransferase: Tpau_0775, Tpau_3822, Tpau_3832.
17) Octanoyl-CoA => trans-Oct-2-enoyl-CoA. Octanoyl-CoA + FAD <=> trans-Oct-2-enoyl-CoA + FADH2 (R03777, EC 1.3.3.6, 1.3.8.7, 1.3.8.8). Catalysed by acyl-CoA oxidase: Tpau_0678; acyl-CoA dehydrogenase: Tpau_1860, Tpau_2682, Tpau_2827, Tpau_3029, Tpau_4117; long-chain-acyl-CoA dehydrogenase: Tpau_1850, Tpau_2533.
18) trans-Oct-2-enoyl-CoA <=> (S)-3-Hydroxyoctanoyl-CoA. (S)-3-Hydroxyoctanoyl-CoA <=> trans-Oct-2-enoyl-CoA + H2O (R04746, EC 4.2.1.17). Catalysed by enoyl-CoA hydratase: Tpau_2936; 3-hydroxyacyl-CoA dehydrogenase / enoyl-CoA hydratase / 3-hydroxybutyryl-CoA epimerase: Tpau_0342, Tpau_4183.
19) (S)-3-Hydroxyoctanoyl-CoA <=> 3-Oxooctanoyl-CoA. (S)-3-Hydroxyoctanoyl-CoA + NAD+ <=> 3-Oxooctanoyl-CoA + NADH + H+ (R04745, EC 1.1.1.35). Catalysed by 3-hydroxyacyl-CoA dehydrogenase / enoyl-CoA hydratase / 3-hydroxybutyryl-CoA epimerase: Tpau_0342, Tpau_4183.
20) 3-Oxooctanoyl-CoA <=> Hexanoyl-CoA + Acetyl-CoA. Hexanoyl-CoA + Acetyl-CoA <=> CoA + 3-Oxooctanoyl-CoA (R04747, EC 2.3.1.16). Catalysed by acetyl-CoA acyltransferase: Tpau_0775, Tpau_3822, Tpau_3832.
21) Hexanoyl-CoA => trans-Hex-2-enoyl-CoA. Hexanoyl-CoA + FAD <=> trans-Hex-2-enoyl-CoA + FADH2 (R04751, EC 1.3.3.6, 1.3.8.7, 1.3.8.8). Catalysed by acyl-CoA oxidase: Tpau_0678; acyl-CoA dehydrogenase: Tpau_1860, Tpau_2682, Tpau_2827, Tpau_3029, Tpau_4117; long-chain-acyl-CoA dehydrogenase: Tpau_1850, Tpau_2533.
22) trans-Hex-2-enoyl-CoA <=> (S)-Hydroxyhexanoyl-CoA. (S)-Hydroxyhexanoyl-CoA <=> trans-Hex-2-enoyl-CoA + H2O (R04749, EC 4.2.1.17). Catalysed by enoyl-CoA hydratase: Tpau_2936; 3-hydroxyacyl-CoA dehydrogenase / enoyl-CoA hydratase / 3-hydroxybutyryl-CoA epimerase: Tpau_0342, Tpau_4183.
23) (S)-Hydroxyhexanoyl-CoA <=> 3-Oxohexanoyl-CoA. (S)-Hydroxyhexanoyl-CoA + NAD+ <=> 3-Oxohexanoyl-CoA + NADH + H+ (R04748, EC 1.1.1.35). Catalysed by 3-hydroxyacyl-CoA dehydrogenase / enoyl-CoA hydratase / 3-hydroxybutyryl-CoA epimerase: Tpau_0342, Tpau_4183.
24) 3-Oxohexanoyl-CoA <=> Butanoyl-CoA + Acetyl-CoA. Acetyl-CoA + Butanoyl-CoA <=> CoA + 3-Oxohexanoyl-CoA (R01177, EC 2.3.1.16, 2.3.1.9). Catalysed by acetyl-CoA C-acetyltransferase: Tpau_0341, Tpau_0428, Tpau_1265, Tpau_3820, Tpau_4182; acetyl-CoA acyltransferase: Tpau_0775, Tpau_3822, Tpau_3832.
25) Butanoyl-CoA => Crotonoyl-CoA. Butanoyl-CoA + FAD <=> FADH2 + Crotonoyl-CoA (R01175, EC 1.3.3.6, 1.3.8.7). Catalysed by acyl-CoA oxidase: Tpau_0678; acyl-CoA dehydrogenase: Tpau_1860, Tpau_2682, Tpau_2827, Tpau_3029, Tpau_4117.
26) Crotonoyl-CoA <=> (S)-3-Hydroxybutanoyl-CoA. (S)-3-Hydroxybutanoyl-CoA <=> Crotonoyl-CoA + H2O (R03026, EC 4.2.1.17). Catalysed by enoyl-CoA hydratase: Tpau_2936; 3-hydroxyacyl-CoA dehydrogenase / enoyl-CoA hydratase / 3-hydroxybutyryl-CoA epimerase: Tpau_0342, Tpau_4183.
27) (S)-3-Hydroxybutanoyl-CoA <=> Acetoacetyl-CoA. (S)-3-Hydroxybutanoyl-CoA + NAD+ <=> Acetoacetyl-CoA + NADH + H+ (R01975, EC 1.1.1.35). Catalysed by 3-hydroxyacyl-CoA dehydrogenase / enoyl-CoA hydratase / 3-hydroxybutyryl-CoA epimerase: Tpau_0342, Tpau_4183.
28) Acetoacetyl-CoA <=> Acetyl-CoA. 2 Acetyl-CoA <=> CoA + Acetoacetyl-CoA (R00238, EC 2.3.1.16, 2.3.1.9). Catalysed by acetyl-CoA C-acetyltransferase: Tpau_0341, Tpau_0428, Tpau_1265, Tpau_3820, Tpau_4182; acetyl-CoA acyltransferase: Tpau_0775, Tpau_3822, Tpau_3832.

Further reactions:
  Hexadecanoic acid <=> Palmitoyl-CoA. ATP + Hexadecanoic acid + CoA <=> AMP + Palmitoyl-CoA + Diphosphate (R01280, EC 6.2.1.3). Catalysed by long-chain-fatty-acid---CoA ligase: Tpau_1304, Tpau_1864, Tpau_2680, Tpau_2858, Tpau_3969.
  (S)-3-Hydroxybutanoyl-CoA <=> (R)-3-Hydroxybutanoyl-CoA (R03276, EC 5.1.2.3). Catalysed by 3-hydroxyacyl-CoA dehydrogenase / enoyl-CoA hydratase / 3-hydroxybutyryl-CoA epimerase: Tpau_0342, Tpau_4183.
  Glutaryl-CoA => Crotonoyl-CoA. Glutaryl-CoA + FAD <=> FADH2 + Crotonoyl-CoA + CO2 (R02487, EC 1.3.8.6). Catalysed by glutaryl-CoA dehydrogenase: Tpau_1329, Tpau_3043.
  Primary alcohol <=> Aldehyde. Primary alcohol + NAD+ <=> Aldehyde + NADH + H+ (R00623, EC 1.1.1.1). Catalysed by S-(hydroxymethyl)glutathione dehydrogenase / alcohol dehydrogenase: Tpau_2883.
  Fatty acid => omega-Hydroxy fatty acid. Fatty acid + Oxygen + 2 Reduced rubredoxin + 2 H+ <=> omega-Hydroxy fatty acid + 2 Oxidized rubredoxin + H2O (R01347, EC 1.14.15.3). Catalysed by alkane 1-monooxygenase: Tpau_2750.
  Oxidized rubredoxin => Reduced rubredoxin. 2 Reduced rubredoxin + NAD+ + H+ <=> 2 Oxidized rubredoxin + NADH (R02000, EC 1.18.1.3). Catalysed by 3-phenylpropionate/trans-cinnamate dioxygenase ferredoxin reductase component: Tpau_2747, Tpau_3081.
  Reduced rubredoxin + Alkane => Primary alcohol + Oxidized rubredoxin. Alkane + 2 Reduced rubredoxin + Oxygen + 2 H+ <=> 2 Oxidized rubredoxin + Primary alcohol + H2O (R02281, EC 1.14.15.3). Catalysed by alkane 1-monooxygenase: Tpau_2750.

This pathway is Fatty acid degradation - Tsukamurella paurometabola.
KEGG pathway tpr00071
Class: Metabolism > Lipid metabolism

Modules complete in this genome:
  beta-Oxidation, acyl-CoA synthesis (M00086)
  beta-Oxidation (M00087)
